Protein export - Crenobacter cavernae
KEGG pathway ccah03060
Organism: Crenobacter cavernae (Prokaryotes > Bacteria > Betaproteobacteria > Crenobacter)
Genes are placed on KEGG's reference pathway by orthology. The organism may not use every step.
Class: Genetic Information Processing > Folding, sorting and degradation

Genes
  DWG20_03415: preprotein translocase subunit SecY [K03076]
  DWG20_03585: preprotein translocase subunit SecE [K03073]
  DWG20_08060: preprotein translocase subunit SecG [K03075]
  secD (DWG20_00460): protein translocase subunit SecD [K03072]
  DWG20_00465: protein translocase subunit SecF [K03074]
  yajC (DWG20_00455): preprotein translocase subunit YajC [K03210]
  DWG20_06080: membrane protein insertase YidC [K03217]
  DWG20_04200: preprotein translocase subunit SecA [K03070; EC 7.4.2.8]
  DWG20_02230: protein-export chaperone SecB [K03071]
  DWG20_02580: signal recognition particle protein [K03106; EC 3.6.5.4]
  DWG20_03635: signal recognition particle-docking protein FtsY [K03110]
  DWG20_06815: Sec-independent protein translocase subunit TatA [K03116]
  tatB (DWG20_06820): twin-arginine translocase subunit TatB [K03117]
  tatC (DWG20_06825): twin-arginine translocase subunit TatC [K03118]
  lepB (DWG20_10930): signal peptidase I [K03100; EC 3.4.21.89]
  DWG20_08930: lipoprotein signal peptidase [K03101; EC 3.4.23.36]
